Organism: Triticum turgidum
Source: MapMan bin assignment (PLAZA 5.0)

Genes assigned to this bin (20):
TRITD3Bv1G130000 TRITD3Av1G145810 TRITD2Av1G137550 TRITD7Av1G266080 TRITD7Av1G155670 TRITD5Bv1G033860 TRITD7Bv1G114990 TRITD3Bv1G131630 TRITD3Av1G074920 TRITD1Bv1G050960 TRITD4Bv1G189790 TRITD3Bv1G082430 TRITD4Bv1G048270 TRITD4Av1G151710 TRITD7Bv1G207660 TRITD2Bv1G122070 TRITD1Av1G038490 TRITD7Bv1G218520 TRITD3Av1G148420 TRITD3Av1G011490

MapMan bin: Chromatin organisation > DNA methylation > RNA-directed DNA methylation (RdDM) pathway > regulatory protein (IDN/IDP)
Identifier: 12.5.1.4
Parent bin: Chromatin organisation > DNA methylation > RNA-directed DNA methylation (RdDM) pathway
